One subsystem of 2650157.13 (emmamglass/ProbioticsAndWomensHealth), a genome-scale metabolic model of Bacteroides zhangwenhongii: 10 reactions and 14 genes.
The model file names no subsystems; reactions are grouped by the subsystem or pathway that their identifiers have in BiGG, VMH, KEGG or MetaCyc, so a group may be only a fragment of its pathway.
Identifiers like tur:AT726_03085 are KEGG genes, often of other species, which seem to stand in for this genome's matching genes.

reaction | equation | compartment | EC | gene rule | PMID
5-amino-6-(5-phosphoribitylamino)uracil phosphatase | 5-Amino-6--5-phosphoribitylaminouracil + H2O => Phosphate + 4--1-D-Ribitylamino-5-aminouracil | cytosol | 3.1.3.-, 3.1.3.104 | tur:AT726_03085 or erm:EYR00_04730 or vpn:A21D_00197 or bxy:BXY_04220 or sagl:GBS222_0118 or pchi:PC41400_25605 | -
5-amino-6-(D-ribitylamino)uracil butanedionetransferase | 4--1-D-Ribitylamino-5-aminouracil + 3-4-dihydroxy-2-butanone4-phosphate => 2 H2O + Phosphate + H+ + 6-7-Dimethyl-8--1-D-ribityllumazine | cytosol | 2.5.1.78 | bcac:CGC64_07605 | -
6,7-Dimethyl-8-(1-D-ribityl)lumazine:6,7-dimethyl-8-(1-D-ribityl) | 2 6-7-Dimethyl-8--1-D-ribityllumazine + H+ => Riboflavin + 4--1-D-Ribitylamino-5-aminouracil | cytosol | 2.5.1.9 | bcac:CGC64_14785 | -
ATP:riboflavin 5'-phosphotransferase | ATP + Riboflavin <=> ADP + FMN | cytosol | 2.7.1.26 | bcac:CGC64_01295 or sbr:SY1_23010 | -
Fmn Hydrolase | H2O + FMN => Phosphate + H+ + Riboflavin | cytosol | 3.1.3.-, 3.1.3.102, 3.1.3.2 | erm:EYR00_04730 or asp:AOR13_1902 | -
ATP:FMN adenylyltransferase | ATP + FMN => PPi + FAD | cytosol | 2.7.7.2 | bcac:CGC64_01295 or sbr:SY1_23010 | -
3,4-Dihydroxy-2-butanone 4-phosphate synthase | D-Ribulose5-phosphate => Formate + 3-4-dihydroxy-2-butanone4-phosphate + H+ | cytosol | 4.1.99.12 | bth:BT_2416 | -
GTP 7,8-8,9-dihydrolase (diphosphate-forming) | 3 H2O + GTP => 2,5-Diamino-6-(5'-phosphoribosylamino)-4-pyrimidineone + PPi + Formate + 3 H+ | cytosol | 3.5.4.25 | bth:BT_2416 | -
2,5-Diamino-6-hydroxy-4-(5-phosphoribosylamino)-pyrimidine 2-aminohydrolase | H2O + H+ + 2,5-Diamino-6-(5'-phosphoribosylamino)-4-pyrimidineone => 5-Amino-6--5-phosphoribosylaminouracil + NH3 | cytosol | 3.5.4.26 | sphs:ETR14_10920 or bcac:CGC64_05515 | -
5-Amino-6-(5-Phosphoribitylamino)Uracil:Nadp+ 1'-Oxidoreductase | NADP + 5-Amino-6--5-phosphoribitylaminouracil <=> NADPH + H+ + 5-Amino-6--5-phosphoribosylaminouracil | cytosol | 1.1.1.193 | sphs:ETR14_10920 or bcac:CGC64_05515 | -

Subsystem: Riboflavin metabolism